Organism: Sinorhizobium sojae CCBAU 05684. Proteins placed by automatic annotation (unreviewed entries).

Other members. Genes: SJ05684_a40290 (A0A249PNQ5)

Pathway: hopanoid biosynthesis (secondary metabolite biosynthesis) in Sinorhizobium sojae CCBAU 05684.
